Cysteine and methionine metabolism - Schaalia zhouxuedongae ZJ405
KEGG pathway szu00270
Organism: Schaalia zhouxuedongae ZJ405
The steps and any description are KEGG's general ones. This genome's genes are matched to them by orthology.
Only part of this genome's gene assignments is listed here.
Class: Metabolism > Amino acid metabolism

Cysteine and methionine are sulfur-containing amino acids. Cysteine is synthesized from serine through different pathways in different organism groups. In bacteria and plants, cysteine is converted from serine (via acetylserine) by transfer of hydrogen sulfide. In animals, methionine-derived homocysteine is used as sulfur source and its condensation product with serine (cystathionine) is converted to cysteine. Cysteine is metabolized to pyruvate in multiple routes. Methionine is an essential amino acid, which animals cannot synthesize. In bacteria and plants, methionine is synthesized from aspartate. S-Adenosylmethionine (SAM), synthesized from methionine and ATP, is a methyl group donor in many important transfer reactions including DNA methylation for regulation of gene expression. SAM may also be used to regenerate methionine in the methionine salvage pathway.

Reactions:
* 5'-Methylthioadenosine => 5-Methylthio-D-ribose. 5'-Methylthioadenosine + H2O <=> Adenine + 5-Methylthio-D-ribose (R01401, EC 3.2.2.9). Catalysed by adenosylhomocysteine nucleosidase: mtnN (G7Y41_00815).
* S-Adenosyl-L-homocysteine => S-Ribosyl-L-homocysteine. S-Adenosyl-L-homocysteine + H2O <=> S-Ribosyl-L-homocysteine + Adenine (R00194, EC 3.2.2.9). Catalysed by adenosylhomocysteine nucleosidase: mtnN.
